Pentose and glucuronate interconversion in Pikeienuella piscinae

Class: Carbohydrate metabolism. Proteins placed by automatic annotation (unreviewed entries).

Member: mannonate dehydratase (EC 4.2.1.8). Genes: uxuA (G5B40_07125, A0A7M3T706)
  D-mannonate = 2-dehydro-3-deoxy-D-gluconate + H2O [RHEA:20097]
Member: glucuronate isomerase (EC 5.3.1.12). Genes: uxaC (G5B40_07115, A0A7L5BVV8)
  aldehydo-D-galacturonate = keto-D-tagaturonate [RHEA:27702]
  D-glucuronate = D-fructuronate [RHEA:13049]
